Organism: Tarenaya hassleriana
Source: PlantRegMap
Method: promoter scan with the factor's binding motif, no further support

Genes with the motif in their promoter (111):
LOC104825298, LOC104802797, LOC104800609, LOC104803165, LOC104808887, LOC104798848, LOC104821306, LOC104826655, LOC104798459, LOC104809951, LOC104800265, LOC104819739, LOC104812133, LOC104811284, LOC104810400, LOC104822892, LOC104827578, LOC104820709, LOC104809252, LOC104809581, LOC104823601, LOC104815299, LOC104821798, LOC104826854, LOC104821227,
LOC104824079, LOC104803635, LOC104804965, LOC104808295, LOC104813965, LOC104821031, LOC104814924, LOC104822097, LOC104816125, LOC104826438, LOC104802776, LOC104807971, LOC104819744, LOC104816969, LOC104810681, LOC104825308, LOC104812542, LOC104808174, LOC104798849, LOC104812907, LOC104818095, LOC104801335, LOC104812312, LOC104806696, LOC104818051,
LOC104808449, LOC104806579, LOC104821839, LOC104817366, LOC104799680, LOC104809588, LOC104824196, LOC104802188, LOC104809161, LOC104825173, LOC104809978, LOC104810164, LOC104809979, LOC104819945, LOC104808000, LOC104800395, LOC104820241, LOC104818231, LOC104799508, TRNAE-CUC, LOC104802961, LOC104813555, LOC104803988, LOC104803239, LOC104799121,
LOC104819672, LOC104822202, LOC104821043, LOC104822516, LOC104804412, LOC104825051, LOC104811889, LOC104802674, LOC104811925, LOC104821405, LOC104816100, LOC104802478, LOC104808945, LOC104802671, LOC104820433, LOC104806149, LOC104801738, LOC104825050, LOC104802094, LOC104823739, LOC104820695, LOC104803940, LOC104804638, LOC104826161, LOC104800465,
LOC104812703, LOC104799065, LOC104813342, LOC104810514, LOC104798956, LOC104821032, LOC104817045, LOC104800527, LOC104802832, LOC104824990, LOC104807314

Regulon: LOC104810803 targets
Product: transcription factor MYB59
